Tricarboxylic acid cycle in Shimia isoporae

Class: Carbohydrate metabolism. Proteins placed by automatic annotation (unreviewed entries).

Sub-pathway: isocitrate from oxaloacetate
Step 1 of 2: citrate synthase (unknown stereospecificity) (EC 2.3.3.16); citrate (Si)-synthase (EC 2.3.3.1). Genes: BXY66_2629 (A0A4R1N3V5), BXY66_1716 (A0A4V2Q443)
  oxaloacetate + acetyl-CoA + H2O = citrate + CoA + H(+) [RHEA:16845]
Step 2 of 2: aconitate hydratase (EC 4.2.1.3); 2-methylisocitrate dehydratase (EC 4.2.1.99). Genes: BXY66_1166 (A0A4R1NQW9)
  citrate = D-threo-isocitrate [RHEA:10336]
  (2S,3R)-3-hydroxybutane-1,2,3-tricarboxylate = 2-methyl-cis-aconitate + H2O [RHEA:17941]

Sub-pathway: succinate from succinyl-CoA (ligase route)
Step 1 of 1: succinate--CoA ligase (ADP-forming) (EC 6.2.1.5); succinate--CoA ligase (GDP-forming) (EC 6.2.1.4). Genes: sucD (BXY66_0570, A0A4R1NPG4)
  succinate + ATP + CoA = succinyl-CoA + ADP + phosphate [RHEA:17661]
  GTP + succinate + CoA = succinyl-CoA + GDP + phosphate [RHEA:22120]
Step 1 of 1: succinate--CoA ligase (ADP-forming) (EC 6.2.1.5); succinate--CoA ligase (GDP-forming) (EC 6.2.1.4); malate--CoA ligase (EC 6.2.1.9). Genes: sucC (BXY66_0572, A0A4R1NKD5)
  succinate + ATP + CoA = succinyl-CoA + ADP + phosphate [RHEA:17661]
  GTP + succinate + CoA = succinyl-CoA + GDP + phosphate [RHEA:22120]
  (S)-malate + ATP + CoA = (S)-malyl-CoA + ADP + phosphate [RHEA:26193]

Sub-pathway: fumarate from succinate (eukaryal route)
Step 1 of 1: succinate dehydrogenase (EC 1.3.5.1). Genes: BXY66_0588 (A0A4R1NLH4), BXY66_0590 (A0A4R1NPI2)
  a quinone + succinate = fumarate + a quinol [RHEA:40523]

Sub-pathway: (S)-malate from fumarate
Step 1 of 1: fumarate hydratase (EC 4.2.1.2). Genes: fumC (BXY66_1585, A0A4R1NMI9)
  (S)-malate = fumarate + H2O [RHEA:12460]

Not placed at a step:
Other members. Genes: BXY66_1961 (A0A4R1NN54), BXY66_0587 (A0A4V2Q3U5)
